Aminoacyl-tRNA synthetases in Tannerella forsythia 92A2

Genome GCF_000238215.1 (Bacteroidota); 19 of 26 orthologous groups present.

- AlaS, Alanyl-tRNA synthetase (COG0013; EC 6.1.1.7): BFO_RS01035 (WP_014223695.1, 154 aa), BFO_RS03355 (WP_014224192.1, 876 aa)
- AsnS, Aspartyl/asparaginyl-tRNA synthetase (COG0017; EC 6.1.1.22): BFO_RS00555 (WP_014223594.1, 465 aa)
- ArgS, Arginyl-tRNA synthetase (COG0018; EC 6.1.1.19): BFO_RS07170 (WP_014224988.1, 596 aa)
- AspS, Aspartyl-tRNA synthetase (COG0173; EC 6.1.1.12): BFO_RS11080 (WP_014225821.1, 589 aa)
- CysS, Cysteinyl-tRNA synthetase (COG0215; EC 6.1.1.16): BFO_RS05650 (WP_041591150.1, 490 aa)
- GRS1, Glycyl-tRNA synthetase (COG0423; EC 6.1.1.14): BFO_RS05275 (WP_014224621.1, 514 aa)
- HisS, Histidyl-tRNA synthetase (COG0124; EC 6.1.1.21): BFO_RS06670 (WP_014224880.1, 453 aa)
- IleS, Isoleucyl-tRNA synthetase (COG0060; EC 6.1.1.5): BFO_RS12110 (WP_014226049.1, 1150 aa)
- LeuS, Leucyl-tRNA synthetase (COG0495; EC 6.1.1.4): BFO_RS04120 (WP_014224366.1, 945 aa)
- LysU, Lysyl-tRNA synthetase (class II) (COG1190; EC 6.1.1.6): BFO_RS13870 (WP_041591406.1, 578 aa)
- MetG, Methionyl-tRNA synthetase (COG0143; EC 6.1.1.10): BFO_RS04045 (WP_041591106.1, 686 aa)
- PheS, Phenylalanyl-tRNA synthetase alpha subunit (COG0016; EC 6.1.1.20): BFO_RS07600 (WP_014225079.1, 340 aa)
- PheT, Phenylalanyl-tRNA synthetase beta subunit (COG0072; EC 6.1.1.20): BFO_RS08170 (WP_014225211.1, 820 aa)
- ProS, Prolyl-tRNA synthetase (COG0442; EC 6.1.1.15): BFO_RS01010 (WP_041590531.1, 492 aa)
- SerS, Seryl-tRNA synthetase (COG0172; EC 6.1.1.11): BFO_RS08225 (WP_014225221.1, 423 aa)
- TrpS, Tryptophanyl-tRNA synthetase (COG0180; EC 6.1.1.2): BFO_RS02285 (WP_014223965.1, 330 aa)
- TyrS, Tyrosyl-tRNA synthetase (COG0162; EC 6.1.1.1): BFO_RS02160 (WP_014223936.1, 430 aa)
- ThrS, Threonyl-tRNA synthetase (COG0441; EC 6.1.1.3): BFO_RS05030 (WP_014224564.1, 559 aa), BFO_RS10445 (WP_014225684.1, 652 aa)
- ValS, Valyl-tRNA synthetase (COG0525; EC 6.1.1.9): BFO_RS07180 (WP_014224991.1, 889 aa)
Not found in this genome: GatA (COG0154), GatB (COG0064), GatC (COG0721), GlyS (COG0751), GlyQ (COG0752), LysS (COG1384), SepRS (COG2024)
